Heme biosynthesis in Mycobacterium avium sub paratuberculosis K-10

Genome GCF_000007865.1 (Actinomycetota); 10 of 14 orthologous groups present.

- GlnS, Glutamyl-tRNA synthetase (COG0008; EC 6.1.1.17): MAP_RS15520 (WP_003875013.1, 492 aa)
  tRNA(Glu) + L-glutamate + ATP = L-glutamyl-tRNA(Glu) + AMP + diphosphate
- HemA, Glutamyl-tRNA reductase (COG0373; EC 1.2.1.70): MAP_RS20525 (WP_003879324.1, 459 aa)
  (S)-4-amino-5-oxopentanoate + tRNA(Glu) + NADP(+) = L-glutamyl-tRNA(Glu) + NADPH + H(+)
- HemL, Glutamate-1-semialdehyde aminotransferase (COG0001; EC 5.4.3.8): MAP_RS20615 (WP_003873666.1, 445 aa)
  (S)-4-amino-5-oxopentanoate = 5-aminolevulinate
- HemB, Delta-aminolevulinic acid dehydratase (porphobilinogen synthase) (COG0113; EC 4.2.1.24): MAP_RS20540 (WP_010950200.1, 326 aa)
  2 5-aminolevulinate = porphobilinogen + 2 H2O + H(+)
- HemC, Porphobilinogen deaminase (COG0181; EC 2.5.1.61): MAP_RS20530 (WP_003873693.1, 315 aa)
  4 porphobilinogen + H2O = hydroxymethylbilane + 4 NH4(+)
- HemD, Uroporphyrinogen-III synthase (COG1587; EC 4.2.1.75): MAP_RS19005 (WP_010950070.1, 383 aa), MAP_RS20535 (WP_003879325.1, 552 aa)
  hydroxymethylbilane = uroporphyrinogen III + H2O
- HemE, Uroporphyrinogen-III decarboxylase (COG0407; EC 4.1.1.37): MAP_RS14315 (WP_003875263.1, 357 aa)
  uroporphyrinogen III + 4 H(+) = coproporphyrinogen III + 4 CO2
- HemN, Coproporphyrinogen III oxidase, SAM-dependent (COG0635; EC 1.3.98.3): MAP_RS11225 (WP_003878377.1, 390 aa)
  coproporphyrinogen III + 2 S-adenosyl-L-methionine = protoporphyrinogen IX + 2 5'-deoxyadenosine + 2 L-methionine + 2 CO2
- HemY, Protoporphyrinogen IX oxidase (COG1232; EC 1.3.3.4): MAP_RS14310 (WP_003875264.1, 451 aa)
  protoporphyrinogen IX + 3 O2 = protoporphyrin IX + 3 H2O2
- HemH, Protoheme ferro-lyase (ferrochelatase) (COG0276; EC 4.99.1.1): MAP_RS06160 (WP_003876104.1, 336 aa)
Not found in this genome: HemF (COG0408), FldA (COG0716), HemJ (COG1981), CysG2 (COG1648)
